Clusters of the STRING functional association network
Organism: Sorghum bicolor

Sensing of DNA Double Strand Breaks, and HDR through Single Strand Annealing (SSA): A0A194YSK1, A0A1B6PMW5, A0A1B6PQL0, A0A1B6QGF8, A0A1B6QNN6, A0A1B6QQB9, A0A1W0VV41, A0A1W0VWQ8, A0A1W0VZV3, A0A1W0W3W6, A0A1W0W690, A0A1Z5R8E7, A0A1Z5RMD1, A0A1Z5RNB3, A0A1Z5RNL4, C5WXH8_SORBI, C5X4M3_SORBI, C5X5N6_SORBI, C5XMS3_SORBI, C5XUI1_SORBI, C5YGR2_SORBI, C5YKV1_SORBI, C5YXX3_SORBI
Mixed, incl. Sensing of DNA Double Strand Breaks, and BRCT domain-containing protein At4g02110-like: A0A1B6PMW5, A0A1B6PQL0, A0A1B6QGF8, A0A1B6QNN6, A0A1W0VV41, A0A1W0VWQ8, A0A1W0VZV3, A0A1W0W690, A0A1Z5R8E7, A0A1Z5RMD1, A0A1Z5RNL4, C5WXH8_SORBI, C5X5N6_SORBI, C5YGR2_SORBI, C5YXX3_SORBI
Sensing of DNA Double Strand Breaks, and AAA domain: A0A1B6PMW5, A0A1W0VV41, A0A1W0VWQ8, A0A1W0VZV3, A0A1Z5R8E7, A0A1Z5RNL4, C5WXH8_SORBI, C5X5N6_SORBI, C5YGR2_SORBI, C5YXX3_SORBI
PIK-related kinase, and AAA domain: A0A1B6PMW5, A0A1W0VV41, A0A1W0VWQ8, A0A1W0VZV3, C5X5N6_SORBI
Mre11 complex: A0A1Z5R8E7, A0A1Z5RNL4, C5WXH8_SORBI, C5YGR2_SORBI, C5YXX3_SORBI
Mixed, incl. Ribosomal protein L23, and 60S acidic ribosomal protein P0: A0A194YHL5, A0A1B6Q9D0, C5X4C8_SORBI, C5X5J2_SORBI, C5XGD3_SORBI, C5XVB3_SORBI, C5XY44_SORBI, C5YG29_SORBI, C5YMX6_SORBI, 170F8.7
BRCT domain-containing protein At4g02110-like, and Double-strand break repair involved in meiotic recombination: A0A1B6PQL0, A0A1B6QGF8, A0A1B6QNN6, A0A1W0W690, A0A1Z5RMD1
DNA topoisomerase 3-like, TOPRIM domain, and RecQ zinc-binding: A0A194YSK1, A0A1B6QQB9, C5X4M3_SORBI, C5XMS3_SORBI, C5XUI1_SORBI
DNA recombinase mediator complex, and DNA recombination and repair protein RecA, C-terminal: A0A1B6Q0Y2, A0A1B6QFW9, A0A1B6QJ85, A0A1W0W0R8, A0A1Z5RMU4, A0A1Z5RP56, C5X9A5_SORBI, C5XFF2_SORBI, C5YAB4_SORBI, C5YZ24_SORBI
DNA recombinase mediator complex: A0A1B6Q0Y2, A0A1B6QFW9, A0A1W0W0R8, A0A1Z5RP56, C5YZ24_SORBI
Mixed, incl. Ribosomal protein L23, and 60S acidic ribosomal protein P0: A0A194YHL5, A0A1B6Q9D0, C5XY44_SORBI, C5YG29_SORBI, C5YMX6_SORBI
Mismatched DNA binding: A0A194YQM4, A0A1B6PM01, A0A1B6Q178, A0A1B6QCH6, A0A1B6QDN7, A0A1B6QDZ8, A0A1Z5R3D0, C5X8J8_SORBI, C5XD67_SORBI, C5XIK7_SORBI, C5YAM8_SORBI
Mismatch repair complex: A0A194YQM4, A0A1B6Q178, A0A1B6QCH6, A0A1B6QDZ8, C5XD67_SORBI, C5XIK7_SORBI
Mixed, incl. Flap endonuclease activity, and asparaginyl-tRNA aminoacylation: A0A194YHI9, A0A1B6Q848, A0A1B6Q861, A0A1B6QE81, A0A1B6QID7, A0A1B6QP05, A0A1B6QRA4, A0A1W0W049, A0A1W0W886, A0A1Z5R139, A0A1Z5SCF2, C5WN03_SORBI, C5WPG5_SORBI, C5WVC6_SORBI, C5X0Q4_SORBI, C5X9M1_SORBI, C5XDH1_SORBI, C5Y655_SORBI, C5YQ83_SORBI
Restriction endonuclease type II-like, and Interstrand cross-link repair: A0A194YHI9, A0A1B6Q848, A0A1B6Q861, A0A1B6QID7, A0A1B6QP05, A0A1B6QRA4, A0A1W0W049, A0A1Z5R139, A0A1Z5SCF2, C5WVC6_SORBI, C5X0Q4_SORBI, C5X9M1_SORBI, C5Y655_SORBI
Restriction endonuclease type II-like, and DNA polymerase binding: A0A194YHI9, A0A1B6Q848, A0A1B6QID7, A0A1B6QRA4, C5WVC6_SORBI, C5X0Q4_SORBI, C5X9M1_SORBI, C5Y655_SORBI
Asparagine-tRNA ligase, and Slx1-Slx4 complex: A0A1B6QE81, C5WN03_SORBI, C5WPG5_SORBI, C5XDH1_SORBI, C5YQ83_SORBI
DNA recombination/repair protein Rad51, and MutM-like, N-terminal: A0A1Z5R603, A0A1Z5R904, A0A1Z5RJA1, C5XCD8_SORBI, C5Z6P0_SORBI
Base excision repair, and Double-strand break repair via nonhomologous end joining: SORBI_3K044300, A0A194YIA1, A0A194YQ61, A0A1B6PP12, A0A1B6Q5I4, A0A1B6Q6M5, A0A1B6QAL7, A0A1B6QCQ5, A0A1B6QGN0, A0A1B6QNS7, A0A1W0VZC1, A0A1W0W0P3, NTH1, A0A1Z5R6E2, A0A1Z5REU4, C5WSZ7_SORBI, C5X199_SORBI, C5X1A7_SORBI, C5X6U3_SORBI, C5X745_SORBI, C5XB55_SORBI, C5XJW6_SORBI, C5XJX0_SORBI, C5XTJ3_SORBI, C5XU78_SORBI, C5YMZ3_SORBI, C5YVX2_SORBI, C5YWE3_SORBI, C5Z3V7_SORBI, C5Z7C3_SORBI
Double-strand break repair via nonhomologous end joining, and POLB-Dependent Long Patch Base Excision Repair: A0A194YIA1, A0A194YQ61, A0A1B6Q5I4, A0A1B6QAL7, A0A1B6QCQ5, A0A1B6QGN0, A0A1B6QNS7, A0A1W0VZC1, A0A1W0W0P3, A0A1Z5REU4, C5WSZ7_SORBI, C5X199_SORBI, C5X1A7_SORBI, C5X745_SORBI, C5XB55_SORBI, C5XJX0_SORBI, C5Z3V7_SORBI
Double-strand break repair via nonhomologous end joining, and APEX1-Independent Resolution of AP Sites via the Single Nucleotide Replacement Pathway: A0A194YIA1, A0A1B6Q5I4, A0A1B6QGN0, A0A1B6QNS7, A0A1W0VZC1, A0A1Z5REU4, C5WSZ7_SORBI, C5X199_SORBI, C5X1A7_SORBI, C5X745_SORBI, C5XB55_SORBI, C5Z3V7_SORBI
Ku70:Ku80 complex, and DNA ligase IV complex: A0A1B6Q5I4, A0A1B6QGN0, A0A1Z5REU4, C5X199_SORBI, C5X745_SORBI, C5XB55_SORBI
Base-excision repair, AP site formation, and AP endonuclease 1: A0A1B6PP12, A0A1B6Q6M5, NTH1, A0A1Z5R6E2, C5X6U3_SORBI, C5XTJ3_SORBI, C5XU78_SORBI, C5YMZ3_SORBI, C5YVX2_SORBI, C5YWE3_SORBI
8-oxo-7,8-dihydroguanine DNA N-glycosylase activity, and AP endonuclease 1: A0A1B6PP12, A0A1Z5R6E2, C5X6U3_SORBI, C5XU78_SORBI, C5YMZ3_SORBI
BRCA1-A complex, and BRCA1-associated: A0A1B6P987, A0A1W0VSR4, A0A1W0VV28, A0A1W0VV75, A0A1W0W1B1, C5YC03_SORBI, C5YUW2_SORBI, C5Z010_SORBI, C5Z0U2_SORBI, C5Z4A2_SORBI
BRCA1-A complex, and BRCA1-associated: A0A1B6P987, C5YC03_SORBI, C5YUW2_SORBI, C5Z0U2_SORBI, C5Z4A2_SORBI
Homologous chromosome pairing at meiosis, and DNA topoisomerase type II (double strand cut, ATP-hydrolyzing) complex: A0A194YJM8, A0A194YLK0, A0A194YNP4, A0A194YNR2, A0A1B6PAK5, A0A1B6PCH4, A0A1B6PFK1, A0A1B6PIJ6, A0A1W0VU89, A0A1W0VV74, A0A1W0W5S1, A0A1W0W5V4, A0A1Z5R4C2, C5WN49_SORBI, TOP6A, C5X098_SORBI, TOP6B, C5X865_SORBI, C5YAT1_SORBI, C5YAT3_SORBI, C5YF90_SORBI, C5YLR7_SORBI, C5Z3F0_SORBI, C5Z3F1_SORBI
Mixed, incl. Meiotic DNA double-strand break formation, and HORMA domain: A0A194YLK0, A0A194YNP4, A0A1B6PAK5, A0A1B6PFK1, A0A1B6PIJ6, A0A1W0VU89, A0A1W0VV74, A0A1W0W5S1, A0A1W0W5V4, A0A1Z5R4C2, C5WN49_SORBI, TOP6A, C5X098_SORBI, TOP6B, C5X865_SORBI, C5YLR7_SORBI, C5Z3F0_SORBI, C5Z3F1_SORBI
HORMA domain, and Reproduction: A0A1B6PFK1, A0A1W0W5S1, A0A1W0W5V4, A0A1Z5R4C2, C5WN49_SORBI, C5X098_SORBI, C5X865_SORBI, C5YLR7_SORBI, C5Z3F0_SORBI, C5Z3F1_SORBI
Meiotic recombination, Spo11, and Leucine zipper with capping helix domain: A0A1B6PFK1, A0A1Z5R4C2, C5WN49_SORBI, C5X098_SORBI, C5X865_SORBI
FANCM-MHF complex, and Chiasma: A0A194YNR2, A0A1B6PCH4, C5YAT1_SORBI, C5YAT3_SORBI, C5YF90_SORBI
Mixed, incl. Protein sumoylation, and SUMO-specific endopeptidase activity: A0A194YHE0, A0A194YJ73, A0A1B6P638, A0A1B6PAI0, A0A1B6Q4L3, A0A1B6Q710, A0A1B6QEP1, A0A1B6QF40, A0A1B6QH79, A0A1B6QQF0, A0A1W0VSZ0, A0A1W0W6V4, A0A1W0W6X3, A0A1W0W718, A0A1Z5R705, A0A1Z5R849, A0A1Z5R8J9, A0A1Z5RES0, A0A1Z5RG47, A0A1Z5RNQ8, A0A1Z5S9X8, C5WUE8_SORBI, C5WVA1_SORBI, C5X0V8_SORBI, C5X4N8_SORBI, C5XCC7_SORBI, C5XCC8_SORBI, C5XD25_SORBI, C5XG88_SORBI, C5XG94_SORBI, C5XGL0_SORBI, C5XJ69_SORBI, C5XQ28_SORBI, C5XQE9_SORBI, C5Y0E7_SORBI, C5Y2L6_SORBI, C5YEH5_SORBI, C5YEH6_SORBI, C5YJ73_SORBI, C5Z2Z1_SORBI, C5Z8M1_SORBI
Protein sumoylation, and SUMO-specific endopeptidase activity: A0A194YHE0, A0A194YJ73, A0A1B6P638, A0A1B6PAI0, A0A1B6Q4L3, A0A1B6Q710, A0A1B6QEP1, A0A1B6QF40, A0A1B6QH79, A0A1W0W6V4, A0A1W0W6X3, A0A1W0W718, A0A1Z5R849, A0A1Z5R8J9, A0A1Z5RES0, A0A1Z5RG47, A0A1Z5S9X8, C5WUE8_SORBI, C5X0V8_SORBI, C5X4N8_SORBI, C5XCC7_SORBI, C5XCC8_SORBI, C5XD25_SORBI, C5XG88_SORBI, C5XG94_SORBI, C5XGL0_SORBI, C5XJ69_SORBI, C5XQE9_SORBI, C5Y2L6_SORBI, C5YEH5_SORBI, C5YEH6_SORBI, C5YJ73_SORBI, C5Z8M1_SORBI
Protein sumoylation, and DNA topoisomerase, type IIA-like domain superfamily: A0A194YHE0, A0A1B6P638, A0A1B6PAI0, A0A1B6Q4L3, A0A1B6Q710, A0A1B6QEP1, A0A1B6QF40, A0A1B6QH79, A0A1W0W6V4, A0A1W0W6X3, A0A1W0W718, A0A1Z5R8J9, A0A1Z5RES0, A0A1Z5RG47, C5WUE8_SORBI, C5X0V8_SORBI, C5X4N8_SORBI, C5XCC7_SORBI, C5XCC8_SORBI, C5XD25_SORBI, C5XG88_SORBI, C5XG94_SORBI, C5XGL0_SORBI, C5XQE9_SORBI, C5Y2L6_SORBI, C5YEH5_SORBI, C5YEH6_SORBI, C5YJ73_SORBI
Protein sumoylation: A0A194YHE0, A0A1B6P638, A0A1B6PAI0, A0A1B6Q710, A0A1W0W6V4, A0A1W0W6X3, A0A1W0W718, A0A1Z5RES0, A0A1Z5RG47, C5WUE8_SORBI, C5X0V8_SORBI, C5X4N8_SORBI, C5XCC7_SORBI, C5XCC8_SORBI, C5XD25_SORBI, C5XG88_SORBI, C5Y2L6_SORBI, C5YEH5_SORBI, C5YEH6_SORBI
Protein sumoylation: A0A194YHE0, A0A1B6PAI0, A0A1B6Q710, A0A1W0W6X3, A0A1W0W718, A0A1Z5RG47, C5WUE8_SORBI, C5X0V8_SORBI, C5XCC7_SORBI, C5XD25_SORBI, C5XG88_SORBI, C5Y2L6_SORBI, C5YEH5_SORBI, C5YEH6_SORBI
Protein sumoylation: A0A1W0W6X3, A0A1Z5RG47, C5X0V8_SORBI, C5XD25_SORBI, C5XG88_SORBI, C5Y2L6_SORBI, C5YEH6_SORBI
Mixed, incl. DNA topoisomerase, type IIA-like domain superfamily, and WLM domain: A0A1B6Q4L3, A0A1B6QEP1, A0A1B6QH79, A0A1Z5R8J9, C5XGL0_SORBI, C5YJ73_SORBI
Mixed, incl. Ribosomal protein L37ae/L37e, and Ribosomal protein L23: A0A1B6PLV6, A0A1W0VUB2, A0A1W0W0J9, A0A1Z5RDT8, A0A1Z5S9G9, C5XCS8_SORBI, C5XU89_SORBI, C5XVB4_SORBI, C5XYD9_SORBI, C5Z876_SORBI
Mitotic Telophase/Cytokinesis, and Smc5-Smc6 complex: A0A194YRC5, A0A1B6PA16, A0A1B6PAK6, A0A1B6PB05, A0A1B6PBA2, A0A1B6PH28, A0A1B6PI36, A0A1B6PJV5, A0A1B6Q775, A0A1B6QK00, A0A1B6QMZ2, A0A1W0W4A2, A0A1Z5RBF7, A0A1Z5RDM7, A0A1Z5REE9, A0A1Z5RJ59, C5WSP4_SORBI, C5WU51_SORBI, C5X385_SORBI, C5X796_SORBI, C5X880_SORBI, C5XCE5_SORBI, C5XFD5_SORBI, C5XJK8_SORBI, C5XXC4_SORBI, C5XXF9_SORBI, C5Y3Z2_SORBI, C5Y5K5_SORBI, C5YBJ5_SORBI, C5YJX1_SORBI, C5YTP9_SORBI, C5YV86_SORBI, C5YVJ5_SORBI, C5Z1M4_SORBI, C5Z651_SORBI, C5Z8A4_SORBI, C5Z8Z8_SORBI
